EMBL GEMs Roseovarius nubinhibens ISM: Other Amino Acid Metabolism
Organism: Roseovarius nubinhibens ISM
3 reactions and 6 genes.
The model file names no subsystems; reactions are grouped by the subsystem or pathway that their identifiers have in BiGG, VMH, KEGG or MetaCyc, so a group may be only a fragment of its pathway.

reaction | equation | compartment | EC | gene rule | PMID
Choline dehydrogenase | Choline + Nicotinamide adenine dinucleotide => Betaine aldehyde + H+ + Nicotinamide adenine dinucleotide - reduced | cytosol | 1.1.1.1 | WP_009815381.1 or WP_040618398.1 | -
D amino acid oxidase | D-Alanine + H2O + O2 => Hydrogen peroxide + Ammonium + Pyruvate | cytosol | 1.4.3.3 | WP_009812473.1 | -
G glutamyltransferase | L-Alanine + Reduced glutathione => Cys-Gly + 5 L Glutamyl L alanine | cytosol | 2.3.2.2 | WP_009814290.1 or (WP_009814901.1 and WP_040618007.1) | -